Nucleotide excision repair - Spiribacter sp. 2438
KEGG pathway spiz03420
Organism: Spiribacter sp. 2438 (Prokaryotes > Bacteria > other Gammaproteobacteria > Spiribacter)
The steps and any description are KEGG's general ones. This genome's genes are matched to them by orthology.
Class: Genetic Information Processing > Replication and repair

[Genes]
  GJ672_04535: transcription-repair coupling factor [K03723; EC 5.6.2.4]
  uvrA (GJ672_06805): excinuclease ABC subunit A [K03701]
  uvrA (GJ672_08210): excinuclease ABC subunit UvrA [K03701]
  uvrB (GJ672_03570): excinuclease ABC subunit UvrB [K03702]
  uvrC (GJ672_04320): excinuclease ABC subunit UvrC [K03703]
  uvrD (GJ672_09340): DNA helicase II [K03657; EC 5.6.2.4]
  polA (GJ672_09335): DNA polymerase I [K02335; EC 2.7.7.7]
  ligA (GJ672_03280): NAD-dependent DNA ligase LigA [K01972; EC 6.5.1.2]
